L-valine degradation in Ruegeria halocynthiae

Class: Amino-acid degradation. Proteins placed by automatic annotation (unreviewed entries).

Member: 3-hydroxyisobutyrate dehydrogenase (EC 1.1.1.31). Genes: SAMN05444358_101897 (A0A1H2TRJ5)
  3-hydroxy-2-methylpropanoate + NAD(+) = 2-methyl-3-oxopropanoate + NADH + H(+) [RHEA:17681]
